# Cyanoamino acid metabolism - Streptantibioticus cattleyicolor NRRL 8057 = DSM 46488
KEGG pathway scy00460
Organism: Streptantibioticus cattleyicolor NRRL 8057 = DSM 46488 (Prokaryotes > Bacteria > Actinomycetota > Streptantibioticus)
Derived from the reference map by orthology, which does not show that the pathway is active here.
Class: Metabolism > Metabolism of other amino acids

Reactions
* L-Asparagine => L-Aspartate. L-Asparagine + H2O <=> L-Aspartate + Ammonia (R00485, EC 3.5.1.1). Catalysed by L-asparaginase: SCATT_p05640.
* 3-Cyano-L-alanine => gamma-Glutamyl-beta-cyanoalanine. 3-Cyano-L-alanine + L-Glutamate <=> gamma-Glutamyl-beta-cyanoalanine + H2O (R03970, EC 2.3.2.2). Catalysed by gamma-glutamyltranspeptidase / glutathione hydrolase: SCATT_48320, SCATT_48420.
* 3-Aminopropiononitrile => gamma-Glutamyl-beta-aminopropiononitrile. 3-Aminopropiononitrile + L-Glutamate <=> gamma-Glutamyl-beta-aminopropiononitrile + H2O (R03971, EC 2.3.2.2). Catalysed by gamma-glutamyltranspeptidase / glutathione hydrolase: SCATT_48320, SCATT_48420.
* Dhurrin => (S)-4-Hydroxymandelonitrile. Dhurrin + H2O <=> (S)-4-Hydroxymandelonitrile + beta-D-Glucose (R10035, EC 3.2.1.21). Catalysed by beta-glucosidase: SCATT_01040; beta-glucosidase: SCATT_00690, SCATT_47590.
* Glycine <=> L-Serine. 5,10-Methylenetetrahydrofolate + Glycine + H2O <=> Tetrahydrofolate + L-Serine (R00945, EC 2.1.2.1). Catalysed by glycine hydroxymethyltransferase: SCATT_37390, SCATT_41740, SCATT_42870.
* Prunasin => Mandelonitrile. Prunasin + H2O <=> Mandelonitrile + D-Glucose (R02558, EC 3.2.1.21). Catalysed by beta-glucosidase: SCATT_01040; beta-glucosidase: SCATT_00690, SCATT_47590.
* Amygdalin => Prunasin. Prunasin + D-Glucose <=> Amygdalin + H2O (R02985, EC 3.2.1.21). Catalysed by beta-glucosidase: SCATT_01040; beta-glucosidase: SCATT_00690, SCATT_47590.
* Lotaustralin => (2R)-2-Hydroxy-2-methylbutanenitrile. Lotaustralin + H2O <=> (2R)-2-Hydroxy-2-methylbutanenitrile + beta-D-Glucose (R10039, EC 3.2.1.21). Catalysed by beta-glucosidase: SCATT_01040; beta-glucosidase: SCATT_00690, SCATT_47590.
* Linamarin => Acetone cyanohydrin. Linamarin + H2O <=> Acetone cyanohydrin + beta-D-Glucose (R10040, EC 3.2.1.21). Catalysed by beta-glucosidase: SCATT_01040; beta-glucosidase: SCATT_00690, SCATT_47590.

Compounds on the reference map, across all species
Ammonia; Glycine; L-Aspartate; L-Serine; L-Phenylalanine; L-Tyrosine; L-Cysteine; L-Asparagine; L-Valine; Glutamate; L-Isoleucine; Formamide; Mandelonitrile; Prunasin; Hydrogen cyanide; Alanine; Linamarin; 3-Cyano-L-alanine; Acetone cyanohydrin; N-Hydroxy-L-tyrosine; (E)-2-Methylpropanal oxime; (S)-4-Hydroxymandelonitrile; (E)-4-Hydroxyphenylacetaldoxime; Dhurrin; 3-Aminopropiononitrile; gamma-Glutamyl-beta-cyanoalanine; alpha-Aminopropiononitrile; gamma-Amino-gamma-cyanobutanoate; gamma-Glutamyl-beta-aminopropiononitrile; Amygdalin; Lotaustralin; N,N-Dihydroxy-L-tyrosine; Phenylacetonitrile; (Z)-Phenylacetaldehyde oxime; (2R)-2-Hydroxy-2-methylbutanenitrile; (E)-2-Methylbutanal oxime; N-Hydroxy-L-phenylalanine; (E)-Phenylacetaldoxime; N,N-Dihydroxy-L-phenylalanine; N-Hydroxy-L-isoleucine; N,N-Dihydroxy-L-isoleucine; (Z)-2-Methylbutanal oxime; N-Hydroxy-L-valine; N,N-Dihydroxy-L-valine; (Z)-2-Methylpropanal oxime

Related pathways
* Alanine, aspartate and glutamate metabolism; Glycine, serine and threonine metabolism; Cysteine and methionine metabolism; Valine, leucine and isoleucine biosynthesis; Tyrosine metabolism; Phenylalanine metabolism; beta-Alanine metabolism; Selenocompound metabolism; D-Amino acid metabolism; Glutathione metabolism; Nitrogen metabolism
